Protein biosynthesis > organelle machinery > plastidial ribosome > large ribosomal subunit proteome > component psRPL17
Beta vulgaris, MapMan bin assignment (PLAZA 5.0)

Identifier: 17.7.2.1.15
Parent bin: Protein biosynthesis > organelle machinery > plastidial ribosome > large ribosomal subunit proteome

Genes assigned to this bin (1):
- EL10Ac5g11097
